Pentose phosphate pathway in Mesembrinibis cayennensis

Class: Carbohydrate degradation. Proteins placed by automatic annotation (unreviewed entries).

Sub-pathway: D-ribose 5-phosphate from D-ribulose 5-phosphate (non-oxidative stage)
Step 1 of 1: ribose-5-phosphate isomerase (EC 5.3.1.6). Genes: Rpia (MESCAY_R12796, A0A7L0Q178)
  aldehydo-D-ribose 5-phosphate = D-ribulose 5-phosphate [RHEA:14657]

Sub-pathway: D-glyceraldehyde 3-phosphate and beta-D-fructose 6-phosphate from D-ribose 5-phosphate and D-xylulose 5-phosphate (non-oxidative stage)
Step 2 of 3: transaldolase (EC 2.2.1.2). Genes: Taldo1 (MESCAY_R03709, A0A7L0P1Y1)
  D-sedoheptulose 7-phosphate + D-glyceraldehyde 3-phosphate = D-erythrose 4-phosphate + beta-D-fructose 6-phosphate [RHEA:17053]

Sub-pathway: D-ribulose 5-phosphate from D-glucose 6-phosphate (oxidative stage)
Step 2 of 3: 6-phosphogluconolactonase (EC 3.1.1.31). Genes: Pgls (MESCAY_R11103, A0A7L0PZ33)
  6-phospho-D-glucono-1,5-lactone + H2O = 6-phospho-D-gluconate + H(+) [RHEA:12556]
Step 2 of 3: 6-phosphogluconolactonase (EC 3.1.1.31); glucose-6-phosphate dehydrogenase (NADP(+)) (EC 1.1.1.49); glucose-6-phosphate dehydrogenase [NAD(P)(+)] (EC 1.1.1.363); glucose 1-dehydrogenase [NAD(P)(+)] (EC 1.1.1.47). Genes: H6pd (MESCAY_R10499, A0A7L0Q1T2)
  6-phospho-D-glucono-1,5-lactone + H2O = 6-phospho-D-gluconate + H(+) [RHEA:12556]
  D-glucose 6-phosphate + NADP(+) = 6-phospho-D-glucono-1,5-lactone + NADPH + H(+) [RHEA:15841]
  D-glucose 6-phosphate + NAD(+) = 6-phospho-D-glucono-1,5-lactone + NADH + H(+) [RHEA:38215]
  D-glucose + NADP(+) = D-glucono-1,5-lactone + NADPH + H(+) [RHEA:14405]
  2-deoxy-D-glucose 6-phosphate + NADP(+) = 2-deoxy-6-phospho-D-glucono-1,5-lactone + NADPH + H(+) [RHEA:62068]
  D-glucose 6-sulfate + NADP(+) = 6-sulfo-D-glucono-1,5-lactone + NADPH + H(+) [RHEA:62080]
  D-galactose 6-phosphate + NAD(+) = 6-phospho-D-galactono-1,5-lactone + NADH + H(+) [RHEA:62076]
  2-deoxy-D-glucose 6-phosphate + NAD(+) = 2-deoxy-6-phospho-D-glucono-1,5-lactone + NADH + H(+) [RHEA:62064]
  D-glucosamine 6-phosphate + NADP(+) = 2-amino-2-deoxy-6-phospho-D-glucono-1,5-lactone + NADPH + 2 H(+) [RHEA:62088]
  D-galactose 6-phosphate + NADP(+) = 6-phospho-D-galactono-1,5-lactone + NADPH + H(+) [RHEA:62072]
  D-glucose + NAD(+) = D-glucono-1,5-lactone + NADH + H(+) [RHEA:14293]
